Carotenoid biosynthesis - Pseudactinotalea sp. HY158
KEGG pathway psei00906
Organism: Pseudactinotalea sp. HY158 (Prokaryotes > Bacteria > Actinomycetota > Pseudactinotalea)
Derived from the reference map by orthology, which does not show that the pathway is active here.
Class: Metabolism > Metabolism of terpenoids and polyketides

Zeaxanthin biosynthesis, lycopene => beta-carotene => zeaxanthin (module M01045, partly present)
1) Lycopene <=> gamma-Carotene (R05341, EC 5.5.1.19). Catalysed by lycopene beta-cyclase: GCE65_12340.
2) gamma-Carotene <=> beta-Carotene (R03824, EC 5.5.1.19). Catalysed by lycopene beta-cyclase: GCE65_12340.
3) beta-Carotene => beta-Cryptoxanthin. Reaction R07558. No gene is listed for this step.
4) beta-Cryptoxanthin => Zeaxanthin. Reaction R07559. No gene is listed for this step.

Further reactions
  Geranylgeranyl diphosphate => Prephytoene diphosphate. 2 Geranylgeranyl diphosphate <=> Diphosphate + Prephytoene diphosphate (R02065, EC 2.5.1.32). Catalysed by 15-cis-phytoene synthase: GCE65_12355.
  Prephytoene diphosphate => 15-cis-Phytoene. Prephytoene diphosphate <=> Diphosphate + 15-cis-Phytoene (R04218, EC 2.5.1.32). Catalysed by 15-cis-phytoene synthase: GCE65_12355.
  Prephytoene diphosphate => 15-cis-Phytoene. Prephytoene diphosphate <=> all-trans-Phytoene + Diphosphate (R07270, EC 2.5.1.32). Catalysed by 15-cis-phytoene synthase: GCE65_12355.
  gamma-Carotene => Chlorobactene. gamma-Carotene + 2 Acceptor <=> Chlorobactene + 2 Reduced acceptor (R07541, EC 1.3.99.39). Catalysed by carotenoid phi-ring synthase / carotenoid chi-ring synthase: GCE65_12325.
  beta-Carotene => beta-Isorenieratene. beta-Carotene + 2 Acceptor <=> beta-Isorenieratene + 2 Reduced acceptor (R07857, EC 1.3.99.39). Catalysed by carotenoid phi-ring synthase / carotenoid chi-ring synthase: GCE65_12325.
  beta-Isorenieratene => Isorenieratene. beta-Isorenieratene + 2 Acceptor <=> Isorenieratene + 2 Reduced acceptor (R07858, EC 1.3.99.39). Catalysed by carotenoid phi-ring synthase / carotenoid chi-ring synthase: GCE65_12325.
